Organism: Malikia spinosa. Proteins placed by automatic annotation (unreviewed entries).

Sub-pathway: protoheme from protoporphyrin-IX
Step 1 of 1: protoporphyrin ferrochelatase (EC 4.98.1.1); coproporphyrin ferrochelatase (EC 4.99.1.9). Genes: hemH (C6P61_12805, A0A2S9KCX3)
  heme b + 2 H(+) = protoporphyrin IX + Fe(2+) [RHEA:22584]
  Fe-coproporphyrin III + 2 H(+) = coproporphyrin III + Fe(2+) [RHEA:49572]

Not placed at a step:
Other members. Genes: C6P61_08835 (A0A2S9KEQ1)

Pathway: protoheme biosynthesis (porphyrin-containing compound metabolism) in Malikia spinosa.
